Caffeine metabolism - Ctenocephalides felis (cat flea)
KEGG pathway cfel00232
Organism: Ctenocephalides felis (cat flea) (Eukaryotes > Animals > Insects > other Insecta)
Genes are placed on KEGG's reference pathway by orthology. The organism may not use every step.
Class: Metabolism > Biosynthesis of other secondary metabolites

## Reactions
* 1-Methylxanthine => 1-Methyluric acid. 1-Methylxanthine + H2O + Oxygen <=> 1-Methyluric acid + Hydrogen peroxide (R07942, EC 1.17.3.2). Catalysed by xanthine dehydrogenase/oxidase: ry (113363631), 113371180, 113371181, 113371182, 113371184, 113371186, 113371188, 113371189, 113371190.
* 1,3,7-Trimethyluric acid => 3,6,8-Trimethylallantoin. 1,3,7-Trimethyluric acid + Oxygen + 2 H2O <=> 3,6,8-Trimethylallantoin + CO2 + Hydrogen peroxide (R07981, EC 1.7.3.3). Catalysed by urate oxidase: 113372146, 113373825.
* 1,7-Dimethylxanthine => 1,7-Dimethyluric acid. 1,7-Dimethylxanthine + Oxygen + H2O <=> 1,7-Dimethyluric acid + Hydrogen peroxide (R07977, EC 1.17.3.2). Catalysed by xanthine dehydrogenase/oxidase: ry, 113371180, 113371181, 113371182, 113371184, 113371186, 113371188, 113371189, 113371190.
* Theobromine => 3,7-Dimethyluric acid. Theobromine + H2O + Oxygen <=> 3,7-Dimethyluric acid + Hydrogen peroxide (R07978, EC 1.17.3.2). Catalysed by xanthine dehydrogenase/oxidase: ry, 113371180, 113371181, 113371182, 113371184, 113371186, 113371188, 113371189, 113371190.
* 7-Methylxanthine => 7-Methyluric acid. 7-Methylxanthine + Oxygen + H2O <=> 7-Methyluric acid + Hydrogen peroxide (R07979, EC 1.17.3.2). Catalysed by xanthine dehydrogenase/oxidase: ry, 113371180, 113371181, 113371182, 113371184, 113371186, 113371188, 113371189, 113371190.
